Tetrahydrofolylpolyglutamate biosynthesis in Drosophila kikkawai

Class: Cofactor biosynthesis. Proteins placed by automatic annotation (unreviewed entries).

Member: tetrahydrofolate synthase (EC 6.3.2.17). Genes: Fpgs1 (A0A6P4J0L0)
  (6S)-5,6,7,8-tetrahydrofolyl-(gamma-L-Glu)(n) + L-glutamate + ATP = (6S)-5,6,7,8-tetrahydrofolyl-(gamma-L-Glu)(n+1) + ADP + phosphate + H(+) [RHEA:10580]
